Phenylacetate degradation in Bacillus salacetis

Class: Aromatic compound metabolism. Proteins placed by automatic annotation (unreviewed entries).

Member: phenylacetate--CoA ligase (EC 6.2.1.30). Genes: paaF (D3H55_11510, A0A3A1R269)
  2-phenylacetate + ATP + CoA = phenylacetyl-CoA + AMP + diphosphate [RHEA:20956]
